A KEGG organism pathway
Organism: Clavibacter capsici (Prokaryotes > Bacteria > Actinomycetota > Clavibacter)
Projected from a reference pathway through KEGG orthologs, so not all of it need apply to this organism.

## Reaction sequence 1
Step 1: Acetyl-CoA <=> Acetyl phosphate. Acetyl-CoA + Orthophosphate <=> CoA + Acetyl phosphate (R00230, EC 2.3.1.8). Catalysed by phosphate acetyltransferase: AES38_04025.
Step 2: Acetyl phosphate <=> Acetate. ATP + Acetate <=> ADP + Acetyl phosphate (R00315, EC 2.7.2.1). Catalysed by acetate kinase: AES38_04030.

## Reaction sequence 2 (genes listed for only part of it)
Step 1: Acetyl-CoA => Pyruvate. Reaction R01196 or R10866. No gene is listed for this step.
Step 2: Pyruvate => Phosphoenolpyruvate. Reaction R00199 or R00206. No gene is listed for this step.
Step 3: Phosphoenolpyruvate => Oxaloacetate. Orthophosphate + Oxaloacetate <=> H2O + Phosphoenolpyruvate + CO2 (R00345, EC 4.1.1.31). Catalysed by phosphoenolpyruvate carboxylase: AES38_01450.
* Alternative to steps 2-3: Pyruvate => Oxaloacetate. ATP + Pyruvate + HCO3- <=> ADP + Orthophosphate + Oxaloacetate (R00344, EC 6.4.1.1). Catalysed by pyruvate carboxylase: AES38_09150.
Step 4: Oxaloacetate => (S)-Malate. Reaction R00342. No gene is listed for this step.
Step 5: (S)-Malate <=> Fumarate. (S)-Malate <=> Fumarate + H2O (R01082, EC 4.2.1.2). Catalysed by fumarate hydratase, class II: aspA (AES38_10880).
Step 6: Fumarate <=> Succinate. Quinone + Succinate <=> Hydroquinone + Fumarate (R02164, EC 1.3.5.1). Catalysed by succinate dehydrogenase flavoprotein subunit: AES38_04385; succinate dehydrogenase iron-sulfur subunit: AES38_04380; succinate dehydrogenase cytochrome b subunit: AES38_04395; succinate dehydrogenase membrane anchor subunit: AES38_04390.
Step 7: Succinate => Succinyl-CoA. ATP + Succinate + CoA <=> ADP + Orthophosphate + Succinyl-CoA (R00405, EC 6.2.1.5). Catalysed by succinyl-CoA synthetase alpha subunit: AES38_12300; succinyl-CoA synthetase beta subunit: AES38_12305.
Step 8: Succinyl-CoA => 2-Oxoglutarate. Reaction R01197. No gene is listed for this step.
Step 9: 2-Oxoglutarate => Isocitrate. Isocitrate + NADP+ <=> 2-Oxoglutarate + CO2 + NADPH + H+ (R00267, EC 1.1.1.42). Catalysed by isocitrate dehydrogenase: AES38_12235.
Step 10: Isocitrate => cis-Aconitate. Isocitrate <=> cis-Aconitate + H2O (R01900, EC 4.2.1.3). Catalysed by aconitate hydratase A / 2-methylisocitrate dehydratase: acnA (AES38_07995).
Step 11: cis-Aconitate => Citrate. Citrate <=> cis-Aconitate + H2O (R01325, EC 4.2.1.3). Catalysed by aconitate hydratase A / 2-methylisocitrate dehydratase: acnA.
Step 12: Citrate => (3S)-Citryl-CoA. Reaction R01322. No gene is listed for this step.
Step 13: (3S)-Citryl-CoA => Oxaloacetate + Acetyl-CoA. Reaction R00354. No gene is listed for this step.

## Further reactions
* 10-Formyltetrahydrofolate => 5,10-Methenyltetrahydrofolate. 5,10-Methenyltetrahydrofolate + H2O <=> 10-Formyltetrahydrofolate + H+ (R01655, EC 3.5.4.9). Catalysed by methylenetetrahydrofolate dehydrogenase (NADP+) / methenyltetrahydrofolate cyclohydrolase: AES38_12165.
* 5,10-Methenyltetrahydrofolate => 5,10-Methylenetetrahydrofolate. 5,10-Methylenetetrahydrofolate + NADP+ <=> 5,10-Methenyltetrahydrofolate + NADPH (R01220, EC 1.5.1.5). Catalysed by methylenetetrahydrofolate dehydrogenase (NADP+) / methenyltetrahydrofolate cyclohydrolase: AES38_12165.
* Acetate => Acetyl-CoA. ATP + Acetate + CoA <=> AMP + Diphosphate + Acetyl-CoA (R00235, EC 6.2.1.1). Catalysed by acetyl-CoA synthetase: AES38_04160, AES38_08665, AES38_09410.

The pathway described above: Carbon fixation pathways in prokaryotes - Clavibacter capsici
KEGG pathway ccap00720
Class: Metabolism > Energy metabolism

## Modules complete in this genome
* Phosphate acetyltransferase-acetate kinase pathway, acetyl-CoA => acetate (M00579)
